Type III secretion system in Caldilinea aerophila DSM 14535 NBRC 104270

Genome GCF_000281175.1 (Chloroflexota); 1 of 37 orthologous groups present.

- MltE, Lytic murein transglycosylase or regulatory protein (may contain LysM/invasin domain), includes type III secretion system proteins IagB/IpgF/YsaH (COG0741): CLDAP_RS00460 (WP_044276047.1, 873 aa)
Not found in this genome: FlgN (COG3418), LcrH (COG6021), LcrQ (COG6030), SctA (COG6009), SctB (COG6010), SctD (COG6011), SctE (COG5613), SctF (COG6012), SctG (COG3126), SctI (COG6013), SctJ (COG4669), SctK (COG6014), SctL (COG1317), SctN (COG1157), SctO (COG6015), SctP (COG6016), SctQ (COG1886), SctR (COG4790), SctS (COG4794), SctT (COG4791), SctU (COG4792), SctV (COG4789), SctW (COG6017), SycN (COG6023), TyeA (COG6024), YlqH (COG2257), YopE (COG6025), YopH (COG5599), YopM (COG4886), YopP (COG6026), YopR (COG6028), YopT (COG6029), YscB (COG6020), YscE (COG6019), YscG (COG6018), YscX (COG6022)
